Riboflavin biosynthesis in Ascochyta lentis

Class: Cofactor biosynthesis. Proteins placed by automatic annotation (unreviewed entries).

Sub-pathway: 2-hydroxy-3-oxobutyl phosphate from D-ribulose 5-phosphate
Step 1 of 1: 3,4-dihydroxy-2-butanone-4-phosphate synthase (EC 4.1.99.12). Genes: EKO04_001564 (A0A8H7JCF8)
  D-ribulose 5-phosphate = (2S)-2-hydroxy-3-oxobutyl phosphate + formate + H(+) [RHEA:18457]

Sub-pathway: riboflavin from 2-hydroxy-3-oxobutyl phosphate and 5-amino-6-(D-ribitylamino)uracil
Step 1 of 2: 6,7-dimethyl-8-ribityllumazine synthase (EC 2.5.1.78). Genes: EKO04_009545 (A0A8H7IYQ8)
  (2S)-2-hydroxy-3-oxobutyl phosphate + 5-amino-6-(D-ribitylamino)uracil = 6,7-dimethyl-8-(1-D-ribityl)lumazine + phosphate + 2 H2O + H(+) [RHEA:26152]
